Translation factors in Aquimarina AD10

Genome GCF_003443715.1 (Bacteroidota); 12 of 21 orthologous groups present.

- SUI1, Translation initiation factor 1 (eIF-1/SUI1) (COG0023): D1816_RS06175 (WP_118501630.1, 109 aa)
- TufA, Translation elongation factor EF-Tu, a GTPase (COG0050): D1816_RS10155 (WP_118502647.1, 395 aa)
- Pth, Peptidyl-tRNA hydrolase (COG0193; EC 3.1.1.29): D1816_RS14050 (WP_118503621.1, 208 aa)
  an N-acyl-L-alpha-aminoacyl-tRNA + H2O = an N-acyl-L-amino acid + a tRNA + H(+)
- PrfA, Protein chain release factor RF1 (COG0216): D1816_RS23130 (WP_066314176.1, 358 aa)
- Efp, Translation elongation factor P (EF-P)/translation initiation factor 5A (eIF-5A) (COG0231): D1816_RS05425 (WP_066309478.1, 188 aa)
- Tsf, Translation elongation factor EF-Ts (COG0264): D1816_RS13080 (WP_066317429.1, 321 aa)
- InfC, Translation initiation factor IF-3 (COG0290): D1816_RS24960 (WP_106794916.1, 162 aa)
- InfA, Translation initiation factor IF-1 (COG0361): D1816_RS22270 (WP_010181908.1, 71 aa)
- FusA, Translation elongation factor EF-G, a GTPase (COG0480): D1816_RS22155 (WP_118505766.1, 708 aa)
- InfB, Translation initiation factor IF-2, a GTPase (COG0532): D1816_RS12990 (WP_118503354.1, 941 aa)
- PrfB, Protein chain release factor PrfB (COG1186): D1816_RS02910 (WP_099098763.1, 365 aa), D1816_RS14000 (WP_118503605.1, 231 aa), D1816_RS18150 (WP_118504685.1, 133 aa)
- PrfC, Peptide chain release factor RF-3 (COG4108): D1816_RS10095 (WP_118502641.1, 528 aa)
Not found in this genome: SUI2 (COG1093), GCD2 (COG1184), eRF1 (COG1503), GCD7 (COG1601), TIF6 (COG1976), EFB1 (COG2092), SelB (COG3276), TEF1 (COG5256), GCD11 (COG5257)
